Organism: Actinidia chinensis
Source: MapMan bin assignment (PLAZA 5.0)

Monomeric carboxylase (2):
Actinidia29577, Actinidia33153

Polymeric carboxylase complex (13):
Actinidia00654, Actinidia33895, Actinidia19004, Actinidia06189, Actinidia35030, Actinidia06799, Actinidia13785, Actinidia29733, Actinidia15796, Actinidia03275, Actinidia07947, Actinidia29136, Actinidia01767

MapMan bin: Lipid metabolism > fatty acid biosynthesis > acetyl-CoA carboxylation
Identifier: 5.1.3
Parent bin: Lipid metabolism > fatty acid biosynthesis
Child terms with annotated genes: Lipid metabolism > fatty acid biosynthesis > acetyl-CoA carboxylation > monomeric acetyl-CoA carboxylase (2); Lipid metabolism > fatty acid biosynthesis > acetyl-CoA carboxylation > polymeric acetyl-CoA carboxylase complex (13)
